Arginine and proline metabolism - Oncorhynchus clarkii lewisi (westslope cutthroat trout)
KEGG pathway ocla00330
Organism: Oncorhynchus clarkii lewisi (westslope cutthroat trout) (Eukaryotes > Animals > Fishes > other Teleostei)
The steps and any description are KEGG's general ones. This genome's genes are matched to them by orthology.
Class: Metabolism > Amino acid metabolism

## Proline metabolism (module M00972, complete in this genome)
Step 1: L-Ornithine <=> L-Glutamate 5-semialdehyde. L-Ornithine + 2-Oxoglutarate <=> L-Glutamate 5-semialdehyde + L-Glutamate (R00667, EC 2.6.1.13). Catalysed by ornithine--oxo-acid transaminase: oat (139381151).
Step 2: L-Glutamate 5-semialdehyde <=> (S)-1-Pyrroline-5-carboxylate. L-Glutamate 5-semialdehyde <=> (S)-1-Pyrroline-5-carboxylate + H2O (R03314). Non-enzymatic.
Step 3: (S)-1-Pyrroline-5-carboxylate <=> L-Proline. L-Proline + NAD+ <=> (S)-1-Pyrroline-5-carboxylate + NADH + H+ (R01248, EC 1.5.1.2). Catalysed by pyrroline-5-carboxylate reductase: 139365162, 139398347, pycr3 (139410238), 139424339. Alternatively: L-Proline + NADP+ <=> (S)-1-Pyrroline-5-carboxylate + NADPH + H+ (R01251, EC 1.5.1.2). Catalysed by pyrroline-5-carboxylate reductase: 139365162, 139398347, pycr3, 139424339.
Step 4: L-Proline => (S)-1-Pyrroline-5-carboxylate. L-Proline + Quinone <=> (S)-1-Pyrroline-5-carboxylate + Hydroquinone (R01253, EC 1.5.5.2). Catalysed by proline dehydrogenase: 139408764, prodhb (139411182), prodha (139422879).

## Creatine pathway (module M00047, complete in this genome)
Step 1: L-Arginine <=> Guanidinoacetate. L-Arginine + Glycine <=> L-Ornithine + Guanidinoacetate (R00565, EC 2.1.4.1). Catalysed by glycine amidinotransferase: 139384540, 139411759.
Step 2: Guanidinoacetate => Creatine. S-Adenosyl-L-methionine + Guanidinoacetate <=> S-Adenosyl-L-homocysteine + Creatine (R01883, EC 2.1.1.2). Catalysed by guanidinoacetate N-methyltransferase: 139409082, gamt (139415372).
Step 3: Creatine => Phosphocreatine. ATP + Creatine <=> ADP + Phosphocreatine (R01881, EC 2.7.3.2). Catalysed by creatine kinase: 139368913, ckba (139375153), 139383278, 139406379, 139407720, 139408819, 139414929, 139422836; creatine kinase M-type: 139364527, 139383170, 139385587, ckma (139418109), 139423235.
Step 4: Phosphocreatine => Creatinine. Phosphocreatine <=> Creatinine + Orthophosphate (R07420). Non-enzymatic.

## Proline biosynthesis, glutamate => proline (module M00015, complete in this genome)
Step 1: L-Glutamate => L-Glutamyl 5-phosphate. ATP + L-Glutamate <=> ADP + L-Glutamyl 5-phosphate (R00239, EC 2.7.2.11). Catalysed by delta-1-pyrroline-5-carboxylate synthetase: 139368038, 139368303, 139376502.
Step 2: L-Glutamyl 5-phosphate => L-Glutamate 5-semialdehyde. L-Glutamate 5-semialdehyde + Orthophosphate + NADP+ <=> L-Glutamyl 5-phosphate + NADPH + H+ (R03313, EC 1.2.1.41). Catalysed by delta-1-pyrroline-5-carboxylate synthetase: 139368038, 139368303, 139376502.
Step 3: L-Glutamate 5-semialdehyde <=> (S)-1-Pyrroline-5-carboxylate. L-Glutamate 5-semialdehyde <=> (S)-1-Pyrroline-5-carboxylate + H2O (R03314). Non-enzymatic.
Step 4: (S)-1-Pyrroline-5-carboxylate <=> L-Proline. Reaction R01251 (139365162, 139398347, pycr3, 139424339), as in step 3 of module M00972.

## Polyamine biosynthesis, arginine => ornithine => putrescine (module M00134, complete in this genome)
Step 1: L-Arginine => L-Ornithine. L-Arginine + H2O <=> L-Ornithine + Urea (R00551, EC 3.5.3.1). Catalysed by arginase: 139368006, 139376542, arg2 (139383248), 139402792, 139419131.
Step 2: L-Ornithine => Putrescine. L-Ornithine <=> Putrescine + CO2 (R00670, EC 4.1.1.17). Catalysed by ornithine decarboxylase: 139375122, 139383767.

## GABA biosynthesis, eukaryotes, putrescine => GABA (module M00135, complete in this genome)
Step 1: Putrescine => N-Acetylputrescine. Reaction R01156. No gene is listed for this step.
Step 2: N-Acetylputrescine => N4-Acetylaminobutanal. N-Acetylputrescine + H2O + Oxygen <=> N4-Acetylaminobutanal + Ammonia + Hydrogen peroxide (R04025, EC 1.4.3.4). Catalysed by monoamine oxidase: maoa (139380547), 139405490, 139409960.
Step 3: N4-Acetylaminobutanal => 4-Acetamidobutanoate. N4-Acetylaminobutanal + NAD+ + H2O <=> 4-Acetamidobutanoate + NADH + H+ (R05050, EC 1.2.1.3). Catalysed by aldehyde dehydrogenase (NAD+): 139383001, 139385591, 139385714, 139390611, 139390697, aldh3a2b (139393299), aldh16a1 (139420928), 139423568; aldehyde dehydrogenase family 9 member A1: aldh9a1b (139387332), aldh9a1a.1 (139409447); aldehyde dehydrogenase family 7 member A1: aldh7a1 (139408343).
Step 4: 4-Acetamidobutanoate => 4-Aminobutanoate. Reaction R01987. No gene is listed for this step.

## Polyamine biosynthesis, arginine => agmatine => putrescine => spermidine (module M00133, partly present)
Step 1: L-Arginine => Agmatine. Reaction R00566. No gene is listed for this step.
Step 2: Agmatine => Putrescine. Reaction R01157. No gene is listed for this step.
Step 3: New starting compound: S-Adenosyl-L-methionine => S-Adenosylmethioninamine. S-Adenosyl-L-methionine + H+ <=> S-Adenosylmethioninamine + CO2 (R00178, EC 4.1.1.50). Catalysed by S-adenosylmethionine decarboxylase: 139407061, 139415072.
Step 4: S-Adenosylmethioninamine + Putrescine => Spermidine. S-Adenosylmethioninamine + Putrescine <=> 5'-Methylthioadenosine + Spermidine (R01920, EC 2.5.1.16). Catalysed by spermidine synthase: srm (139416527).

## Further reactions
  L-Glutamate 5-semialdehyde => L-Glutamate. L-Glutamate 5-semialdehyde + NADP+ + H2O <=> L-Glutamate + NADPH + H+ (R13148, EC 1.2.1.88). Catalysed by 1-pyrroline-5-carboxylate dehydrogenase: aldh4a1 (139371158), 139413455.
  L-Arginine => N(omega)-Hydroxyarginine. L-Arginine + Oxygen + NADPH + H+ <=> N(omega)-Hydroxyarginine + NADP+ + H2O (R00558, EC 1.14.13.39). Catalysed by nitric-oxide synthase, brain: 139389390, nos1 (139412099); nitric-oxide synthase, inducible: 139382761, 139385607.
  N(omega)-Hydroxyarginine => Nitric oxide. NADPH + 2 N(omega)-Hydroxyarginine + 2 Oxygen + H+ <=> NADP+ + 2 Nitric oxide + 2 L-Citrulline + 2 H2O (R00111, EC 1.14.13.39). Catalysed by nitric-oxide synthase, brain: 139389390, nos1; nitric-oxide synthase, inducible: 139382761, 139385607.
  4-Guanidinobutanoate <=> 4-Aminobutanoate. 4-Guanidinobutanoate + H2O <=> 4-Aminobutanoate + Urea (R01990, EC 3.5.3.7). Catalysed by taurocyamine/4-guanidinobutanoate/3-guanidinopropanoate hydrolase: agmat (139416731).
  4-Aminobutanoate => 4-Guanidinobutanoate. L-Arginine + 4-Aminobutanoate <=> L-Ornithine + 4-Guanidinobutanoate (R01989, EC 2.1.4.1). Catalysed by glycine amidinotransferase: 139384540, 139411759.
  4-Aminobutanoate <=> Homocarnosine. ATP + L-Histidine + 4-Aminobutanoate <=> ADP + Orthophosphate + Homocarnosine (R01991, EC 6.3.2.11). Catalysed by carnosine synthase: 139366173, 139390731.
  4-Aminobutanoate => Homocarnosine. Homocarnosine + H2O <=> 4-Aminobutanoate + L-Histidine (R01992, EC 3.4.13.18, 3.4.13.20). Catalysed by beta-Ala-His dipeptidase: 139423847; cytosolic nonspecific dipeptidase: 139373528, 139391838.
  Putrescine => 4-Aminobutyraldehyde. Putrescine + Oxygen + H2O <=> 4-Aminobutyraldehyde + Ammonia + Hydrogen peroxide (R01151, EC 1.4.3.22). Catalysed by diamine oxidase: aoc1 (139366741), 139420604.
  4-Aminobutyraldehyde => 4-Aminobutanoate. 4-Aminobutyraldehyde + NADP+ + H2O <=> 4-Aminobutanoate + NADPH + H+ (R01986, EC 1.2.1.3). Catalysed by aldehyde dehydrogenase (NAD+): 139383001, 139385591, 139385714, 139390611, 139390697, aldh3a2b, aldh16a1, 139423568; aldehyde dehydrogenase family 9 member A1: aldh9a1b, aldh9a1a.1; aldehyde dehydrogenase family 7 member A1: aldh7a1.
  4-Aminobutyraldehyde => 4-Aminobutanoate. 4-Aminobutyraldehyde + NAD+ + H2O <=> 4-Aminobutanoate + NADH + H+ (R02549, EC 1.2.1.3). Catalysed by aldehyde dehydrogenase (NAD+): 139383001, 139385591, 139385714, 139390611, 139390697, aldh3a2b, aldh16a1, 139423568; aldehyde dehydrogenase family 9 member A1: aldh9a1b, aldh9a1a.1; aldehyde dehydrogenase family 7 member A1: aldh7a1.
  Putrescine => N-Acetylputrescine. Acetyl-CoA + Putrescine <=> CoA + N-Acetylputrescine (R01154, EC 2.3.1.57). Catalysed by diamine N-acetyltransferase: 139366948, 139366949, sat2b (139368280), sat2a.1 (139379438), 139387849, sat1a.2 (139418613), 139420280.
  S-Adenosylmethioninamine + Spermidine => Spermine. S-Adenosylmethioninamine + Spermidine <=> 5'-Methylthioadenosine + Spermine (R02869, EC 2.5.1.22). Catalysed by spermine synthase: 139388080, 139418585.
  Spermine => Spermidine. Spermine + Oxygen + H2O <=> Spermidine + 3-Aminopropanal + Hydrogen peroxide (R09076, EC 1.5.3.16). Catalysed by spermine oxidase: 139374909, 139418797.
  L-Glutamate 5-semialdehyde => L-Glutamate. L-Glutamate 5-semialdehyde + NAD+ + H2O <=> L-Glutamate + NADH + H+ (R00245, EC 1.2.1.88). Catalysed by 1-pyrroline-5-carboxylate dehydrogenase: aldh4a1, 139413455.
  (S)-1-Pyrroline-5-carboxylate => L-Glutamate. (S)-1-Pyrroline-5-carboxylate + NAD+ + 2 H2O <=> L-Glutamate + NADH + H+ (R00707, EC 1.2.1.88). Catalysed by 1-pyrroline-5-carboxylate dehydrogenase: aldh4a1, 139413455.
  L-Proline => Hydroxyproline. L-Proline + 2-Oxoglutarate + Oxygen <=> Hydroxyproline + Succinate + CO2 (R01252, EC 1.14.11.2). Catalysed by prolyl 4-hydroxylase: 139368005, 139376541, 139386255, 139412147, 139418028, 139420794, 139422479.
  Hydroxyproline => L-1-Pyrroline-3-hydroxy-5-carboxylate. Hydroxyproline + Quinone <=> L-1-Pyrroline-3-hydroxy-5-carboxylate + Hydroquinone (R03295, EC 1.5.5.3). Catalysed by hydroxyproline dehydrogenase: prodh2 (139376461).
  L-1-Pyrroline-3-hydroxy-5-carboxylate => Hydroxyproline. Hydroxyproline + NAD+ <=> L-1-Pyrroline-3-hydroxy-5-carboxylate + NADH + H+ (R03291, EC 1.5.1.2). Catalysed by pyrroline-5-carboxylate reductase: 139365162, 139398347, pycr3, 139424339.
  L-1-Pyrroline-3-hydroxy-5-carboxylate => Hydroxyproline. Hydroxyproline + NADP+ <=> L-1-Pyrroline-3-hydroxy-5-carboxylate + NADPH + H+ (R03293, EC 1.5.1.2). Catalysed by pyrroline-5-carboxylate reductase: 139365162, 139398347, pycr3, 139424339.
  L-4-Hydroxyglutamate semialdehyde => L-erythro-4-Hydroxyglutamate. L-erythro-4-Hydroxyglutamate + NADH + H+ <=> L-4-Hydroxyglutamate semialdehyde + NAD+ + H2O (R05051, EC 1.2.1.88). Catalysed by 1-pyrroline-5-carboxylate dehydrogenase: aldh4a1, 139413455.
  L-erythro-4-Hydroxyglutamate => (4R)-4-Hydroxy-2-oxoglutarate. L-erythro-4-Hydroxyglutamate + 2-Oxoglutarate <=> (4R)-4-Hydroxy-2-oxoglutarate + L-Glutamate (R05052, EC 2.6.1.1). Catalysed by aspartate aminotransferase, cytoplasmic: 139376905, 139381065, 139383876, got1l1 (139389963), 139424365; aspartate aminotransferase, mitochondrial: 139371612, 139384415, 139400381, 139411505.
  (4R)-4-Hydroxy-2-oxoglutarate => Glyoxylate + Pyruvate. (4R)-4-Hydroxy-2-oxoglutarate <=> Pyruvate + Glyoxylate (R00471, EC 4.1.3.16). Catalysed by 4-hydroxy-2-oxoglutarate aldolase: hoga1 (139424364).
  L-1-Pyrroline-3-hydroxy-5-carboxylate => L-erythro-4-Hydroxyglutamate. L-1-Pyrroline-3-hydroxy-5-carboxylate + NAD+ + 2 H2O <=> L-erythro-4-Hydroxyglutamate + NADH + H+ (R04444, EC 1.2.1.88). Catalysed by 1-pyrroline-5-carboxylate dehydrogenase: aldh4a1, 139413455.
  L-1-Pyrroline-3-hydroxy-5-carboxylate => L-erythro-4-Hydroxyglutamate. L-1-Pyrroline-3-hydroxy-5-carboxylate + NADP+ + 2 H2O <=> L-erythro-4-Hydroxyglutamate + NADPH + H+ (R04445, EC 1.2.1.88). Catalysed by 1-pyrroline-5-carboxylate dehydrogenase: aldh4a1, 139413455.
  D-Proline => 1-Pyrroline-2-carboxylate. D-Proline + Oxygen <=> 1-Pyrroline-2-carboxylate + Hydrogen peroxide (R02894, EC 1.4.3.3). Catalysed by D-amino-acid oxidase: 139389314.
  Peptide => L-Proline. Peptide + H2O <=> L-Proline + Peptide (R00135, EC 3.4.11.5). Catalysed by cytosol aminopeptidase: 139374073, 139419167.
  trans-3-Hydroxy-L-proline => 1-Pyrroline-2-carboxylate. trans-3-Hydroxy-L-proline <=> 1-Pyrroline-2-carboxylate + H2O (R04374, EC 4.2.1.77). Catalysed by trans-L-3-hydroxyproline dehydratase: l3hypdh (139415222).

## Modules complete in this genome
  Polyamine biosynthesis, arginine => ornithine => putrescine (M00134)
  GABA biosynthesis, eukaryotes, putrescine => GABA (M00135)
  Creatine pathway (M00047)
  Proline biosynthesis, glutamate => proline (M00015)
  Proline degradation, proline => glutamate (M00970)
  Proline metabolism (M00972)
